Klebsiella pneumoniae JM45

Carbohydrate-active enzymes of this genome, by CAZy family (locus or protein name [GenBank protein]).
Taxonomy ID: 1380908
Lineage: cellular organisms; Bacteria; Pseudomonadati; Pseudomonadota; Gammaproteobacteria; Enterobacterales; Enterobacteriaceae; Klebsiella; Klebsiella pneumoniae complex; Klebsiella pneumoniae
Glycoside Hydrolases (GH) in 66 proteins; GlycosylTransferases (GT) in 40 proteins; Polysaccharide Lyases (PL) in 1 proteins; Carbohydrate Esterases (CE) in 5 proteins; Carbohydrate-Binding Modules (CBM) in 12 proteins

GH1 (8): N559_2326 [AGT24027.1]; N559_0905 [AGT22693.1]; N559_1165 [AGT22934.1]; N559_3484 [AGT25135.1]; N559_1183 [AGT22950.1]; N559_1679 [AGT23423.1]; N559_1431 [AGT23187.1]; N559_0988 [AGT22774.1]
GH2 (2): N559_5385 [AGT26959.1]; N559_2711 [AGT24387.1]
GH3 (2): N559_1688 [AGT23430.1]; N559_3184 [AGT24844.1]
GH4 (6): N559_0056 [AGT21887.1]; N559_3046 [AGT24709.1]; N559_4789 [AGT26380.1]; N559_0129 [AGT21955.1]; N559_2622 [AGT24298.1]; N559_4647 [AGT26241.1]
GH5+CBM35 (1): N559_1164 [AGT22933.1]
GH8 (2): N559_0271 [AGT22093.1]; N559_0263 [AGT22085.1]
GH13 (4): N559_1840 [AGT23573.1]; N559_0214 [AGT22036.1]; N559_2454 [AGT24147.1]; N559_4645 [AGT26239.1]
GH18 (1): N559_3091 [AGT24753.1]
GH23 (6): N559_4851 [AGT26435.1]; N559_1370 [AGT23132.1]; N559_4443 [AGT26048.1]; N559_0838 [AGT22628.1]; N559_1961 [AGT23693.1]; N559_3872 [AGT25508.1]
GH23+CBM50+CBM50 (1): N559_4194 (fragment) [AGT25819.1]
GH24 (3): N559_3427 [AGT25079.1]; N559_1294 [AGT23057.1]; N559_3892 [AGT25528.1]
GH31 (2): N559_0127 [AGT21953.1]; N559_3479 [AGT25130.1]
GH32 (2): N559_0976 [AGT22763.1]; N559_3834 [AGT25470.1]
GH33 (1): N559_2686 [AGT24362.1]
GH36 (1): N559_5076 [AGT26653.1]
GH37 (1): N559_0285 [AGT22107.1]
GH42 (1): N559_3973 [AGT25604.1]
GH43 (1): N559_4314 [AGT25929.1]
GH43+CBM91 (2): N559_4580 [AGT26179.1]; N559_0758 [AGT22549.1]
GH53 (1): N559_3974 (fragment) [AGT25605.1]
GH77 (1): N559_0368 [AGT22182.1]
GH78 (2): N559_2400 [AGT24097.1]; N559_2468 [AGT24160.1]
GH102 (1): N559_1060 [AGT22839.1]
GH103 (1): N559_1201 [AGT22967.1]
GH105 (1): N559_1870 [AGT23603.1]
GH108 (1): N559_2960 [AGT24624.1]
GH186 (2): N559_3226 [AGT24886.1]; N559_2343 [AGT24044.1]
GHnc (5): N559_0792 [AGT22583.1]; N559_5340 [AGT26914.1]; N559_0215 [AGT22037.1]; N559_5207 [AGT26781.1]; N559_3193 [AGT24853.1]
GT2 (10): N559_0176 [AGT21999.1]; N559_0259 [AGT22081.1]; N559_3225 [AGT24885.1]; N559_4776 [AGT26367.1]; N559_0269 [AGT22091.1]; N559_0174 [AGT21997.1]; N559_0189 (fragment) [AGT22012.1]; N559_0308 [AGT22127.1]; N559_1754 [AGT23490.1]; N559_1758 [AGT23494.1]
GT4 (5): N559_0178 [AGT22001.1]; N559_1774 [AGT23510.1]; N559_0177 [AGT22000.1]; N559_1773 [AGT23509.1]; N559_1757 [AGT23493.1]
GT4+GT4 (1): N559_1772 [AGT23508.1]
GT5 (1): N559_0359 (fragment) [AGT22174.1]
GT9 (5): N559_0179 [AGT22002.1]; N559_0181 [AGT22004.1]; N559_0184 [AGT22007.1]; N559_0185 (probable fragment) [AGT22008.1]; N559_3113 [AGT24775.1]
GT19 (1): N559_4218 [AGT25842.1]
GT20 (1): N559_1867 [AGT23600.1]
GT26 (1): N559_4990 [AGT26572.1]
GT28 (1): N559_4336 [AGT25949.1]
GT30 (1): N559_0175 [AGT21998.1]
GT35 (2): N559_0367 [AGT22181.1]; N559_0360 [AGT22175.1]
GT51 (3): N559_0550 [AGT22348.1]; N559_0388 [AGT22201.1]; N559_4252 [AGT25872.1]
GT56 (1): N559_4992 [AGT26574.1]
GT73 (1): N559_0183 [AGT22006.1]
GT83 (1): N559_0311 [AGT22130.1]
GT119 (2): N559_4337 [AGT25950.1]; N559_3656 [AGT25298.1]
GT120 (1): N559_4991 [AGT26573.1]
GT121 (1): N559_0182 [AGT22005.1]
GT124 (1): N559_1755 [AGT23491.1]
PL22 (1): N559_0970 [AGT22757.1]
CE4 (1): N559_2513 [AGT24197.1]
CE4+GH153 (1): N559_4775 [AGT26366.1]
CE8 (1): N559_3545 [AGT25193.1]
CE9 (1): N559_3630 [AGT25272.1]
CE11 (1): N559_4329 [AGT25942.1]
CBM41+CBM48+GH13 (1): N559_4256 [AGT25876.1]
CBM48+GH13 (2): N559_0356 [AGT22171.1]; N559_0357 [AGT22172.1]
CBM50 (4): N559_0920 [AGT22708.1]; N559_2579 [AGT24258.1]; N559_1130 [AGT22900.1]; N559_1888 [AGT23621.1]